D-Amino acid metabolism - Exiguobacterium marinum
KEGG pathway emm00470
Organism: Exiguobacterium marinum (Prokaryotes > Bacteria > Bacilli > Exiguobacterium)
The steps and any description are KEGG's general ones. This genome's genes are matched to them by orthology.
Class: Metabolism > Metabolism of other amino acids

Reactions
  L-Alanine <=> D-Alanine (R00401, EC 5.1.1.1). Catalysed by alanine racemase: alr (PTI97_01285), alr (PTI97_02325).
  D-Alanine => D-Alanyl-D-alanine. ATP + 2 D-Alanine <=> ADP + Orthophosphate + D-Alanyl-D-alanine (R01150, EC 6.3.2.4). Catalysed by D-alanine-D-alanine ligase: PTI97_05975.
  D-Glutamine => D-Glutamate. D-Glutamine + H2O <=> D-Glutamate + Ammonia (R01579, EC 3.5.1.2). Catalysed by glutaminase: glsA (PTI97_02250); phosphoribosylformylglycinamidine synthase subunit PurQ / glutaminase: purQ (PTI97_02140).
  D-Glutamate => UDP-N-acetylmuramoyl-L-alanyl-D-glutamate. ATP + UDP-N-acetylmuramoyl-L-alanine + D-Glutamate <=> ADP + Orthophosphate + UDP-N-acetylmuramoyl-L-alanyl-D-glutamate (R02783, EC 6.3.2.9). Catalysed by UDP-N-acetylmuramoylalanine--D-glutamate ligase: murD (PTI97_05255).
  L-Glutamate <=> D-Glutamate (R00260, EC 5.1.1.3). Catalysed by glutamate racemase: racE (PTI97_04225).
  meso-2,6-Diaminoheptanedioate => L-Lysine. meso-2,6-Diaminoheptanedioate <=> L-Lysine + CO2 (R00451, EC 4.1.1.20). Catalysed by diaminopimelate decarboxylase: lysA (PTI97_02330).
